Pathway: Carbon fixation in photosynthetic organisms - Corynebacterium lizhenjunii
KEGG pathway cliz00710
Organism: Corynebacterium lizhenjunii (Prokaryotes > Bacteria > Actinomycetota > Corynebacterium)
Derived from the reference map by orthology, which does not show that the pathway is active here.
Class: Metabolism > Energy metabolism

## CAM (Crassulacean acid metabolism), dark (module M00168, complete in this genome)
Step 1: Phosphoenolpyruvate + CO2 => Oxaloacetate. Orthophosphate + Oxaloacetate <=> H2O + Phosphoenolpyruvate + CO2 (R00345, EC 4.1.1.31). Catalysed by phosphoenolpyruvate carboxylase: ppc (G7Y31_09405).
Step 2: Oxaloacetate => (S)-Malate. (S)-Malate + NAD+ <=> Oxaloacetate + NADH + H+ (R00342, EC 1.1.1.37). Catalysed by malate dehydrogenase: G7Y31_08930.

## Reductive pentose phosphate cycle (Calvin cycle) (module M00165, partly present)
Step 1: CO2 + D-Ribulose 1,5-bisphosphate => 3-Phospho-D-glycerate. Reaction R00024. No gene is listed for this step.
Step 2: 3-Phospho-D-glycerate => 3-Phospho-D-glyceroyl phosphate. ATP + 3-Phospho-D-glycerate <=> ADP + 3-Phospho-D-glyceroyl phosphate (R01512, EC 2.7.2.3). Catalysed by phosphoglycerate kinase: G7Y31_06145.
Step 3: 3-Phospho-D-glyceroyl phosphate => D-Glyceraldehyde 3-phosphate. D-Glyceraldehyde 3-phosphate + Orthophosphate + NAD+ <=> 3-Phospho-D-glyceroyl phosphate + NADH + H+ (R01061, EC 1.2.1.12). Catalysed by glyceraldehyde 3-phosphate dehydrogenase (phosphorylating): G7Y31_03925, gap (G7Y31_06150).
Step 4: D-Glyceraldehyde 3-phosphate <=> Glycerone phosphate (R01015, EC 5.3.1.1). Catalysed by triosephosphate isomerase (TIM): G7Y31_06140.
Step 5: D-Glyceraldehyde 3-phosphate + Glycerone phosphate => D-Fructose 1,6-bisphosphate. D-Fructose 1,6-bisphosphate <=> Glycerone phosphate + D-Glyceraldehyde 3-phosphate (R01068, EC 4.1.2.13). Catalysed by fructose-bisphosphate aldolase, class II: fbaA (G7Y31_10650).
Step 6: D-Fructose 1,6-bisphosphate => D-Fructose 6-phosphate. D-Fructose 1,6-bisphosphate + H2O <=> D-Fructose 6-phosphate + Orthophosphate (R00762, EC 3.1.3.11). Catalysed by fructose-1,6-bisphosphatase II: glpX (G7Y31_04125).
Step 7: D-Fructose 6-phosphate + D-Glyceraldehyde 3-phosphate <=> D-Erythrose 4-phosphate + D-Xylulose 5-phosphate (R01067, EC 2.2.1.1). Catalysed by transketolase: G7Y31_06110.
Step 8: D-Erythrose 4-phosphate + Glycerone phosphate => Sedoheptulose 1,7-bisphosphate. Sedoheptulose 1,7-bisphosphate <=> Glycerone phosphate + D-Erythrose 4-phosphate (R01829, EC 4.1.2.13). Catalysed by fructose-bisphosphate aldolase, class II: fbaA.
Step 9: From the product of step 7: D-Erythrose 4-phosphate + D-Fructose 6-phosphate => Sedoheptulose 7-phosphate + D-Glyceraldehyde 3-phosphate. Sedoheptulose 7-phosphate + D-Glyceraldehyde 3-phosphate <=> D-Erythrose 4-phosphate + D-Fructose 6-phosphate (R08575, EC 2.2.1.2). Catalysed by transaldolase: tal (G7Y31_06115).
Step 10: From the product of step 8: Sedoheptulose 1,7-bisphosphate => Sedoheptulose 7-phosphate. Reaction R01845. No gene is listed for this step.
Step 11: Sedoheptulose 7-phosphate + D-Glyceraldehyde 3-phosphate <=> D-Ribose 5-phosphate + D-Xylulose 5-phosphate (R01641, EC 2.2.1.1). Catalysed by transketolase: G7Y31_06110.
Step 12: D-Ribose 5-phosphate <=> D-Ribulose 5-phosphate (R01056, EC 5.3.1.6). Catalysed by ribose 5-phosphate isomerase B: G7Y31_09020.
Step 13: From the product of step 11: D-Xylulose 5-phosphate => D-Ribulose 5-phosphate. D-Ribulose 5-phosphate <=> D-Xylulose 5-phosphate (R01529, EC 5.1.3.1). Catalysed by ribulose-phosphate 3-epimerase: rpe (G7Y31_06200).
Step 14: D-Ribulose 5-phosphate => D-Ribulose 1,5-bisphosphate. Reaction R01523. No gene is listed for this step.

## Modules complete in this genome
- CAM (Crassulacean acid metabolism), dark (M00168)
